Multi-process regulation > UPR (Unfolded Protein Response) signalling > S1P/S2P-bZIP17/28 pathway > regulatory co-chaperone (BAG7)
Medicago truncatula, MapMan bin assignment (PLAZA 5.0)

Identifier: 27.11.2.4
Parent bin: Multi-process regulation > UPR (Unfolded Protein Response) signalling > S1P/S2P-bZIP17/28 pathway

Genes assigned to this bin (1):
- Medtr4g036110
